A KEGG organism pathway
Organism: Arcobacter suis (Prokaryotes > Bacteria > Campylobacterota > Arcobacter)
Projected from a reference pathway through KEGG orthologs, so not all of it need apply to this organism.

## Reaction sequence 1
1. Chorismate => 3-[(1-Carboxyvinyl)oxy]benzoate. Chorismate <=> 3-[(1-Carboxyvinyl)oxy]benzoate + H2O (R10666, EC 4.2.1.151). Catalysed by chorismate dehydratase: mqnA2 (ASUIS_2252).
2. 3-[(1-Carboxyvinyl)oxy]benzoate => 6-Amino-6-deoxyfutalosine. S-Adenosyl-L-methionine + 3-[(1-Carboxyvinyl)oxy]benzoate + H2O <=> 6-Amino-6-deoxyfutalosine + L-Methionine + HCO3- (R10667, EC 2.5.1.120). Catalysed by aminodeoxyfutalosine synthase: ASUIS_0323.
3. 6-Amino-6-deoxyfutalosine => Dehypoxanthine futalosine. 6-Amino-6-deoxyfutalosine + H2O <=> Dehypoxanthine futalosine + Adenine (R10668, EC 3.2.2.30). Catalysed by adenosylhomocysteine/aminodeoxyfutalosine nucleosidase: pfs (ASUIS_1819).
4. Dehypoxanthine futalosine => Cyclic dehypoxanthine futalosine. Dehypoxanthine futalosine + S-Adenosyl-L-methionine <=> Cyclic dehypoxanthine futalosine + 5'-Deoxyadenosine + L-Methionine (R08588, EC 1.21.98.1). Catalysed by cyclic dehypoxanthinyl futalosine synthase: mqnC (ASUIS_1312).
5. Cyclic dehypoxanthine futalosine => 1,4-Dihydroxy-6-naphthoate. Cyclic dehypoxanthine futalosine <=> 1,4-Dihydroxy-6-naphthoate + Glycerone (R08589, EC 4.1.99.29). Catalysed by 5,8-dihydroxy-2-naphthoate synthase: mqnD (ASUIS_2481).

## Further reactions
  4-Hydroxybenzoate + all-trans-Polyprenyl diphosphate => 4-Hydroxy-3-polyprenylbenzoate. all-trans-Polyprenyl diphosphate + 4-Hydroxybenzoate <=> 4-Hydroxy-3-polyprenylbenzoate + Diphosphate (R05000, EC 2.5.1.39). Catalysed by 4-hydroxybenzoate polyprenyltransferase: ubiA (ASUIS_0126).
  2-Methoxy-6-all-trans-polyprenyl-1,4-benzoquinol => 5-Methoxy-2-methyl-3-(all-trans-polyprenyl)benzene-1,4-diol. S-Adenosyl-L-methionine + 2-Methoxy-6-all-trans-polyprenyl-1,4-benzoquinol <=> S-Adenosyl-L-homocysteine + 5-Methoxy-2-methyl-3-(all-trans-polyprenyl)benzene-1,4-diol (R09737, EC 2.1.1.201). Catalysed by demethylmenaquinone methyltransferase / 2-methoxy-6-polyprenyl-1,4-benzoquinol methylase: ubiE (ASUIS_0542).
  Demethylmenaquinol => Menaquinol. Demethylmenaquinol + S-Adenosyl-L-methionine <=> Menaquinol + S-Adenosyl-L-homocysteine (R09736, EC 2.1.1.163). Catalysed by demethylmenaquinone methyltransferase / 2-methoxy-6-polyprenyl-1,4-benzoquinol methylase: ubiE.
  4-Hydroxy-3-polyprenylbenzoate => 2-Polyprenylphenol. 2-Polyprenylphenol + CO2 <=> 4-Hydroxy-3-polyprenylbenzoate (R04985, EC 4.1.1.98). Catalysed by 4-hydroxy-3-polyprenylbenzoate decarboxylase: menA (ASUIS_0405); flavin prenyltransferase: ubiX (ASUIS_1583).
  6-Amino-6-deoxyfutalosine => Futalosine. 6-Amino-6-deoxyfutalosine + H2O <=> Futalosine + Ammonia (R10695, EC 3.5.4.40). Catalysed by aminodeoxyfutalosine deaminase: ASUIS_0604.
  2-Polyprenyl-6-methoxy-1,4-benzoquinone + S-Adenosyl-L-methionine <=> 2-Polyprenyl-3-methyl-6-methoxy-1,4-benzoquinone + S-Adenosyl-L-homocysteine (R08774). Catalysed by demethylmenaquinone methyltransferase / 2-methoxy-6-polyprenyl-1,4-benzoquinol methylase: ubiE.

The pathway described above: Ubiquinone and other terpenoid-quinone biosynthesis - Arcobacter suis
KEGG pathway asui00130
Class: Metabolism > Metabolism of cofactors and vitamins

Ubiquinone (UQ), also called coenzyme Q, and plastoquinone (PQ) are electron carriers in oxidative phosphorylation and photosynthesis, respectively. The quinoid nucleus of ubiquinone is derived from the shikimate pathway; 4-hydroxybenzoate is directly formed from chorismate in bacteria, while it can be formed from either chorismate or tyrosine in yeast. The following biosynthesis of terpenoid moiety involves reactions of prenylation, decarboxylation, and three hydroxylations alternating with three methylations. The order of these reactions are somewhat different between bacteria and yeast. Phylloquinone (vitamin K1), menaquinone (vitamin K2), and tocopherol (vitamin E) are fat-soluble vitamins. Phylloquinone is a compound present in all photosynthetic plants serving as a cofactor for photosystem I-mediated electron transport. Menaquinone is an obligatory component of the electron-transfer pathway in bacteria.

## Modules complete in this genome
  Menaquinone biosynthesis, modified futalosine pathway (M00931)
